16bestgem Fistulifera solaris: heme b biosynthesis V (aerobic)
Organism: Fistulifera solaris
3 reactions and 22 genes.

1. protoporphyrin/coproporphyrin ferrochelatase (PROTOHEMEFERROCHELAT-RXN)
   protoheme + 2 H+ <=> protoporphyrin IX + Fe2+  (cytosol)
   Genes: (FisN_5Hh034 and FisN_5Lh034) or (FisN_6Hh053 and FisN_6Lh053) or (FisN_18Lh102 and FisN_18Hh102)

2. uroporphyrinogen decarboxylase (UROGENDECARBOX-RXN)
   uroporphyrinogen-III + 4 H+ => coproporphyrinogen III + 4 CO2  (cytosol)
   Genes: (FisN_8Hh243 and FisN_8Lh243) or (FisN_16Lh066 and FisN_16Hh066) or (FisN_8Lh174 and FisN_8Hh174) or (FisN_18Lh226 and FisN_18Hh226)

3. coproporphyrinogen III oxidase (RXN0-1461)
   coproporphyrinogen III + dioxygen + 2 H+ => protoporphyrinogen IX + 2 CO2 + 2 H2O  (cytosol)
   Genes: (FisN_41Hh008 and FisN_41Lh008) or (FisN_2Lh337 and FisN_23Hh056 and FisN_2Hh337 and FisN_23Lh056) or (FisN_41Hh008 and FisN_41Lh008 and FisN_2Lh337 and FisN_2Hh337 and FisN_23Hh056 and FisN_23Lh056) or (FisN_2Lh337 and FisN_2Hh337) or (FisN_1Lh242 and FisN_1Hh242)